Organism: Caenibius tardaugens NBRC 16725, genome GCF_003860345.1 (Alphaproteobacteria); 8 of 16 orthologous groups of one pathway present.

- RpoA, DNA-directed RNA polymerase, alpha subunit/40 kD subunit (COG0202): EGO55_RS01020 (WP_021689121.1, 351 aa)
- RpoB, DNA-directed RNA polymerase, beta subunit/140 kD subunit (COG0085): EGO55_RS15820 (WP_021688405.1, 1392 aa)
- RpoC, DNA-directed RNA polymerase, beta' subunit/160 kD subunit (COG0086): EGO55_RS15825 (WP_021688404.1, 1425 aa)
- RpoD, DNA-directed RNA polymerase, sigma subunit (sigma70/sigma32) (COG0568): EGO55_RS12785 (WP_021690293.1, 305 aa), EGO55_RS17930 (WP_021690757.1, 665 aa)
- RpoE, DNA-directed RNA polymerase specialized sigma subunit, sigma24 family (COG1595): EGO55_RS04615 (WP_021691828.1, 163 aa), EGO55_RS05320 (WP_021691271.1, 171 aa), EGO55_RS12050 (WP_021690151.1, 195 aa), EGO55_RS12065 (WP_021690153.1, 267 aa), EGO55_RS12265 (WP_021690191.1, 193 aa), EGO55_RS12485 (WP_021690235.1, 177 aa)
- RpoN, DNA-directed RNA polymerase specialized sigma subunit, sigma54 homolog (COG1508): EGO55_RS02200 (WP_021689353.1, 493 aa)
- RpoZ, DNA-directed RNA polymerase, subunit K/omega (COG1758): EGO55_RS11565 (WP_021690057.1, 114 aa)
- FliA, DNA-directed RNA polymerase specialized sigma subunit (COG1191): EGO55_RS10980 (WP_021691600.1, 249 aa)
Not found in this genome: RpoE (COG3343), RpoEps (COG5503), RpoF (COG1460), RPB5 (COG2012), RPB7 (COG1095), RPB9 (COG1594), RPB11 (COG1761), RPC10 (COG1996)

Pathway or system: RNA polymerase.
